Pathway: Other types of O-glycan biosynthesis - Paramicrobacterium chengjingii
KEGG pathway mchn00514
Organism: Paramicrobacterium chengjingii (Prokaryotes > Bacteria > Actinomycetota > Paramicrobacterium)
Derived from the reference map by orthology, which does not show that the pathway is active here.
Class: Metabolism > Glycan biosynthesis and metabolism

O-linked glycosylation is the attachment of monosaccharides to the hydroxyl groups of amino acids, mostly serine and threonine, and is found in eukaryotes, archaea and bacteria. O-glycans exhibit diverse types of modifications where the innermost monosaccharide is N-acetylgalactosamine (map00512), mannose in mammals (map00515), and others (this map) including N-acetylglucosamine, fucose, glucose, galactose, mannose in yeast and arabinose in plants.

Reactions:
- Dolichyl phosphate D-mannose + [Protein]-L-serine <=> Dolichyl phosphate + G13027 (R07620, EC 2.4.1.109). Catalysed by dolichyl-phosphate-mannose-protein mannosyltransferase: HCR76_05235.
